MapMan bin: Cell cycle organisation > organellar DNA replication > genome stability maintenance > recombinase (RecA)
Species: Ananas comosus
Database: MapMan bin assignment (PLAZA 5.0)
Identifier: 13.5.8.1
Parent bin: Cell cycle organisation > organellar DNA replication > genome stability maintenance

Genes assigned to this bin (6):
- Aco002386
- Aco003487
- Aco008688
- Aco011422
- Aco027845
- Aco028981
